Fatty acid beta-oxidation in Devosia lucknowensis

Class: Lipid metabolism. Proteins placed by automatic annotation (unreviewed entries).

Member: long-chain-acyl-CoA dehydrogenase (EC 1.3.8.8); medium-chain acyl-CoA dehydrogenase (EC 1.3.8.7). Genes: SAMN06295905_2421 (A0A1Y6FM00)
  a long-chain 2,3-saturated fatty acyl-CoA + oxidized [electron-transfer flavoprotein] + H(+) = a long-chain (2E)-enoyl-CoA + reduced [electron-transfer flavoprotein] [RHEA:17721]
  a medium-chain 2,3-saturated fatty acyl-CoA + oxidized [electron-transfer flavoprotein] + H(+) = a medium-chain (2E)-enoyl-CoA + reduced [electron-transfer flavoprotein] [RHEA:14477]
Member: 3-hydroxyacyl-CoA dehydrogenase (EC 1.1.1.35). Genes: SAMN06295905_2420 (A0A1Y6FLL8)
  a (3S)-3-hydroxyacyl-CoA + NAD(+) = a 3-oxoacyl-CoA + NADH + H(+) [RHEA:22432]
